Organism: Acer truncatum
Source: MapMan bin assignment (PLAZA 5.0)

Genes assigned to this bin (1):
- Atru.chr8.1634

MapMan bin: Protein biosynthesis > ribosome biogenesis > large ribosomal subunit (LSU) > LSU processome > pre-60S ribosomal subunit nuclear assembly > ARPF2-ARRS1 assembly complex > component ARPF2
Identifier: 17.1.2.2.1.11.1
Parent bin: Protein biosynthesis > ribosome biogenesis > large ribosomal subunit (LSU) > LSU processome > pre-60S ribosomal subunit nuclear assembly > ARPF2-ARRS1 assembly complex
